Thiamine biosynthesis in Nitratifractor salsuginis DSM 16511

Genome GCF_000186245.1 (Campylobacterota); 6 of 11 orthologous groups present.

- ThiC, 4-amino-2-methyl-5-hydroxymethylpyrimidine (HMP) synthase ThiC (COG0422; EC 4.1.99.17): NITSA_RS08415 (WP_013554599.1, 455 aa)
  5-amino-1-(5-phospho-beta-D-ribosyl)imidazole + S-adenosyl-L-methionine = 4-amino-2-methyl-5-(phosphooxymethyl)pyrimidine + CO + 5'-deoxyadenosine + formate + L-methionine + 3 H(+)
- ThiS, Sulfur carrier protein ThiS (COG2104): NITSA_RS08210 (WP_013554560.1, 66 aa)
- ThiE, Thiamine monophosphate synthase (COG0352; EC 2.5.1.3): NITSA_RS03585 (WP_013553667.1, 180 aa), NITSA_RS07485 (WP_013554414.1, 195 aa)
  (1) 2-[(2R,5Z)-2-carboxy-4-methylthiazol-5(2H)-ylidene]ethyl phosphate + 4-amino-2-methyl-5-(diphosphooxymethyl)pyrimidine + 2 H(+) = thiamine phosphate + CO2 + diphosphate. (2) 2-(2-carboxy-4-methylthiazol-5-yl)ethyl phosphate + 4-amino-2-methyl-5-(diphosphooxymethyl)pyrimidine + 2 H(+) = thiamine phosphate + CO2 + diphosphate. (3) 4-methyl-5-(2-phosphooxyethyl)-thiazole + 4-amino-2-methyl-5-(diphosphooxymethyl)pyrimidine + H(+) = thiamine phosphate + diphosphate
- ThiG, Thiazole synthase ThiGH, ThiG subunit (COG2022; EC 2.8.1.10): NITSA_RS01275 (WP_013553216.1, 258 aa)
  [ThiS sulfur-carrier protein]-C-terminal-Gly-aminoethanethioate + 2-iminoacetate + 1-deoxy-D-xylulose 5-phosphate = [ThiS sulfur-carrier protein]-C-terminal Gly-Gly + 2-[(2R,5Z)-2-carboxy-4-methylthiazol-5(2H)-ylidene]ethyl phosphate + 2 H2O + H(+)
- ThiH, 2-iminoacetate synthase ThiH (COG1060; EC 4.1.99.19): NITSA_RS02905 (WP_013553535.1, 358 aa), NITSA_RS03325 (WP_013553617.1, 347 aa)
  L-tyrosine + S-adenosyl-L-methionine + NADPH = 2-iminoacetate + 4-methylphenol + 5'-deoxyadenosine + L-methionine + NADP(+)
- ThiL, Thiamine monophosphate kinase (COG0611; EC 2.7.4.16): NITSA_RS05485 (WP_245526284.1, 292 aa)
  thiamine phosphate + ATP = thiamine diphosphate + ADP
Not found in this genome: ThiD (COG0351), ThiI (COG0301), ThiM (COG2145), ThiN (COG1564), ThiR (COG1992)
